S-adenosyl-L-methionine biosynthesis in Campylobacter estrildidarum

Class: Amino-acid biosynthesis. Proteins placed by automatic annotation (unreviewed entries).

Other members. Genes: CQA69_00550 (A0A4U7BJA1)
